ACVR1C: predicted functional interactions
Reactome functional interaction network. Organism: Homo sapiens.

- ACVR1C has a predicted functional interaction (classifier score) with ACVR1B (0.97), ACVRL1 (0.90), AMHR2 (0.90), BMPR1A (0.89).